Carbohydrate-active enzymes of one genome, by CAZy family (locus or protein name [GenBank protein]).
Glycoside Hydrolases (GH) in 33 proteins; GlycosylTransferases (GT) in 45 proteins; Carbohydrate Esterases (CE) in 7 proteins; Carbohydrate-Binding Modules (CBM) in 10 proteins

GH1 (5): AGE29_07480 [AXG91622.1]; AGE29_18380 (fragment) [AXG94128.1]; AGE29_18205 (fragment) [AXG93552.1]; AGE29_18210 (fragment) [AXG93553.1]; AGE29_18215 (fragment) [AXG93554.1]
GH4 (4): AGE29_12045 [AXG92474.1]; AGE29_12145 [AXG92493.1]; AGE29_12095 [AXG92484.1]; AGE29_15445 [AXG93051.1]
GH13 (2): AGE29_03210 (TreC) [AXG90824.1]; AGE29_05130 [AXG91178.1]
GH14+CBM20 (1): AGE29_07475 [AXG91621.1]
GH18 (2): AGE29_09750 [AXG92050.1]; AGE29_18360 [AXG93581.1]
GH18+CBM12 (1): AGE29_05555 [AXG91258.1]
GH18+CBM5+CBM5 (1): AGE29_08060 [AXG91733.1]
GH23 (3): AGE29_17315 [AXG93383.1]; AGE29_15890 [AXG93137.1]; AGE29_15285 (fragment) [AXG93027.1]
GH25 (2): AGE29_06595 [AXG91455.1]; AGE29_00480 [AXG90324.1]
GH30 (1): AGE29_07490 [AXG91624.1]
GH73 (2): AGE29_16775 [AXG93282.1]; AGE29_04400 [AXG91042.1]
GH113 (1): AGE29_06940 [AXG91518.1]
GH170 (2): AGE29_06385 [AXG91417.1]; AGE29_15475 [AXG93057.1]
GHnc (3): AGE29_06140 [AXG91371.1]; AGE29_18610 [AXG93628.1]; AGE29_16785 [AXG94122.1]
GT2 (16): AGE29_16695 [AXG93268.1]; AGE29_18880 [AXG93679.1]; AGE29_18970 [AXG93696.1]; AGE29_12005 [AXG92466.1]; AGE29_06955 [AXG91521.1]; AGE29_19445 [AXG93788.1]; AGE29_18990 [AXG93700.1]; AGE29_19850 [AXG93862.1]; AGE29_18975 [AXG93697.1]; AGE29_18895 [AXG93682.1]; AGE29_02880 [AXG94067.1]; AGE29_18980 [AXG93698.1]; AGE29_02860 [AXG90762.1]; AGE29_02875 [AXG90765.1]; AGE29_02715 [AXG90739.1]; AGE29_04235 [AXG91010.1]
GT2+GT4 (1): AGE29_02710 [AXG90738.1]
GT4 (10): AGE29_12975 [AXG92646.1]; AGE29_08190 (fragment) [AXG91757.1]; AGE29_19025 [AXG93706.1]; AGE29_16840 [AXG93294.1]; AGE29_14050 [AXG92810.1]; AGE29_18985 [AXG93699.1]; AGE29_16830 [AXG93292.1]; AGE29_16855 [AXG93297.1]; AGE29_16850 [AXG93296.1]; AGE29_13000 [AXG92651.1]
GT26 (1): AGE29_16880 [AXG93301.1]
GT28 (2): AGE29_18720 [AXG93648.1]; AGE29_12905 [AXG92632.1]
GT51 (2): AGE29_16935 [AXG93310.1]; AGE29_00715 [AXG90365.1]
GT84+GH189+GH94 (1): AGE29_15585 [AXG93079.1]
GT100 (1): AGE29_19090 [AXG93719.1]
GT111 (1): AGE29_19085 [AXG93718.1]
GT119 (4): AGE29_10260 [AXG92144.1]; AGE29_05860 (SpovE) [AXG91318.1]; AGE29_17410 [AXG93400.1]; AGE29_15205 [AXG93011.1]
GT121 (1): AGE29_16845 [AXG93295.1]
GT132 (1): AGE29_16820 [AXG93290.1]
GTnc (3): AGE29_19010 (PseG) [AXG93704.1]; AGE29_16825 [AXG93291.1]; AGE29_19100 [AXG93721.1]
CE4 (6): AGE29_18635 [AXG93633.1]; AGE29_12400 [AXG92538.1]; AGE29_11725 [AXG92413.1]; AGE29_18520 [AXG93610.1]; AGE29_16890 (PdaA) [AXG93302.1]; AGE29_16515 (PdaB) [AXG93237.1]
CE9 (1): AGE29_18350 (NagA) [AXG93579.1]
CBM5 (1): AGE29_02660 [AXG90729.1]
CBM12 (1): AGE29_03365 [AXG90853.1]
CBM13+CBM13 (1): AGE29_01335 [AXG90480.1]
CBM50 (3): AGE29_06245 [AXG91391.1]; AGE29_12955 [AXG92642.1]; AGE29_04455 [AXG91053.1]
CBM50+CBM50+GH18 (1): AGE29_07430 [AXG91612.1]

Name of this entry: Clostridium botulinum CFSAN034200.